Propanoate metabolism - Isosphaera pallida
KEGG pathway ipa00640
Organism: Isosphaera pallida (Prokaryotes > Bacteria > Planctomycetota > Isosphaera)
Projected from a reference pathway through KEGG orthologs, so not all of it need apply to this organism.
Class: Metabolism > Carbohydrate metabolism

[Propanoyl-CoA metabolism, propanoyl-CoA => succinyl-CoA (module M00741, partly present)]
(1) Propanoyl-CoA => (S)-Methylmalonyl-CoA. Reaction R01859. No gene is listed for this step.
(2) (S)-Methylmalonyl-CoA <=> (R)-Methylmalonyl-CoA. (R)-Methylmalonyl-CoA <=> (S)-Methylmalonyl-CoA (R02765, EC 5.1.99.1). Catalysed by methylmalonyl-CoA/ethylmalonyl-CoA epimerase: Isop_1589.
(3) (R)-Methylmalonyl-CoA <=> Succinyl-CoA (R00833, EC 5.4.99.2). Catalysed by methylmalonyl-CoA mutase: Isop_1582, Isop_1583.

[Further reactions]
  2-Methylcitrate => (Z)-But-2-ene-1,2,3-tricarboxylate. 2-Methylcitrate <=> (Z)-But-2-ene-1,2,3-tricarboxylate + H2O (R04424, EC 4.2.1.79). Catalysed by 2-methylcitrate dehydratase: Isop_2811.
  (2S,3R)-3-Hydroxybutane-1,2,3-tricarboxylate <=> Succinate. (2S,3R)-3-Hydroxybutane-1,2,3-tricarboxylate <=> Pyruvate + Succinate (R00409, EC 4.1.3.30). Catalysed by methylisocitrate lyase: Isop_1350.
  Propanoyl-CoA <=> Propionyladenylate. Propionyladenylate + CoA <=> AMP + Propanoyl-CoA (R00926, EC 6.2.1.1). Catalysed by acetyl-CoA synthetase: Isop_2641.
  Propionyladenylate <=> Propanoate. ATP + Propanoate <=> Diphosphate + Propionyladenylate (R01354, EC 6.2.1.1). Catalysed by acetyl-CoA synthetase: Isop_2641.
  Propanoyl phosphate <=> Propanoyl-CoA. Propanoyl-CoA + Orthophosphate <=> Propanoyl phosphate + CoA (R00921, EC 2.3.1.8). Catalysed by putative phosphotransacetylase: Isop_1624.
  2-Oxobutanoate <=> Propanoyl-CoA. 2-Oxobutanoate + CoA <=> Propanoyl-CoA + Formate (R06987, EC 2.3.1.54). Catalysed by formate C-acetyltransferase: Isop_1388.
  Thiamin diphosphate + 2-Oxobutanoate => 2-(alpha-Hydroxypropyl)thiamine diphosphate. 2-Oxobutanoate + Thiamin diphosphate <=> 2-(alpha-Hydroxypropyl)thiamine diphosphate + CO2 (R10996, EC 1.2.4.4). Catalysed by 2-oxoisovalerate dehydrogenase E1 component subunit alpha: Isop_0418; 2-oxoisovalerate dehydrogenase E1 component subunit beta: Isop_0417.
  2-(alpha-Hydroxypropyl)thiamine diphosphate + Enzyme N6-(lipoyl)lysine <=> Enzyme N6-(S-propyldihydrolipoyl)lysine + Thiamin diphosphate (R10997, EC 1.2.4.4). Catalysed by 2-oxoisovalerate dehydrogenase E1 component subunit alpha: Isop_0418; 2-oxoisovalerate dehydrogenase E1 component subunit beta: Isop_0417.
  Enzyme N6-(S-propyldihydrolipoyl)lysine => Enzyme N6-(dihydrolipoyl)lysine + Propanoyl-CoA. Propanoyl-CoA + Enzyme N6-(dihydrolipoyl)lysine <=> CoA + Enzyme N6-(S-propyldihydrolipoyl)lysine (R10998, EC 2.3.1.168). Catalysed by 2-oxoisovalerate dehydrogenase E2 component (dihydrolipoyl transacylase): Isop_0416.
  Enzyme N6-(dihydrolipoyl)lysine => Enzyme N6-(lipoyl)lysine. Enzyme N6-(dihydrolipoyl)lysine + NAD+ <=> Enzyme N6-(lipoyl)lysine + NADH + H+ (R07618, EC 1.8.1.4). Catalysed by dihydrolipoyl dehydrogenase: Isop_0310, Isop_2794, Isop_0046.
  Propanoate <=> Propanoyl phosphate. ATP + Propanoate <=> ADP + Propanoyl phosphate (R01353, EC 2.7.2.1). Catalysed by acetate kinase: Isop_1628.
  beta-Alanine <=> 3-Oxopropanoate. beta-Alanine + 2-Oxoglutarate <=> 3-Oxopropanoate + L-Glutamate (R00908, EC 2.6.1.19). Catalysed by 4-aminobutyrate aminotransferase: Isop_2345.
  Acetyl-CoA => Malonyl-CoA. ATP + Acetyl-CoA + HCO3- <=> ADP + Orthophosphate + Malonyl-CoA (R00742, EC 6.4.1.2). Catalysed by acetyl-CoA carboxylase, biotin carboxylase subunit: biotin carboxylase (Isop_2168); acetyl-CoA carboxylase carboxyl transferase subunit alpha: Isop_1187; acetyl-CoA carboxylase carboxyl transferase subunit beta: Isop_3515; acetyl-CoA carboxylase biotin carboxyl carrier protein: Isop_2167.
  Succinate <=> Succinyl-CoA. ATP + Succinate + CoA <=> ADP + Orthophosphate + Succinyl-CoA (R00405, EC 6.2.1.5). Catalysed by succinyl-CoA synthetase alpha subunit: Isop_1683; succinyl-CoA synthetase beta subunit: Isop_1684.
  2-Hydroxybutanoic acid <=> 2-Oxobutanoate. 2-Hydroxybutanoic acid + NAD+ <=> 2-Oxobutanoate + NADH + H+ (R01000, EC 1.1.1.27). Catalysed by L-lactate dehydrogenase: Isop_1634.

[Modules complete in this genome]
  Methylcitrate cycle (M00982)
